Protoporphyrin-IX biosynthesis in Sideroxydans lithotrophicus ES-1

Class: Porphyrin-containing compound metabolism. Proteins placed by automatic annotation (unreviewed entries).

Sub-pathway: 5-aminolevulinate from L-glutamyl-tRNA(Glu)
Step 1 of 2: glutamyl-tRNA reductase (EC 1.2.1.70). Genes: hemA (Slit_0255, D5CLA9)
  (S)-4-amino-5-oxopentanoate + tRNA(Glu) + NADP(+) = L-glutamyl-tRNA(Glu) + NADPH + H(+) [RHEA:12344]
Step 2 of 2: glutamate-1-semialdehyde 2,1-aminomutase (EC 5.4.3.8). Genes: hemL (Slit_0039, D5CTH5)
  (S)-4-amino-5-oxopentanoate = 5-aminolevulinate [RHEA:14265]

Sub-pathway: coproporphyrinogen-III from 5-aminolevulinate
Step 1 of 4: porphobilinogen synthase (EC 4.2.1.24). Genes: Slit_0037 (D5CTH3)
  2 5-aminolevulinate = porphobilinogen + 2 H2O + H(+) [RHEA:24064]
Step 2 of 4: hydroxymethylbilane synthase (EC 2.5.1.61). Genes: hemC (Slit_0267, D5CLC1)
  4 porphobilinogen + H2O = hydroxymethylbilane + 4 NH4(+) [RHEA:13185]
Step 3 of 4: uroporphyrinogen-III synthase (EC 4.2.1.75). Genes: Slit_0268 (D5CLC2)
  hydroxymethylbilane = uroporphyrinogen III + H2O [RHEA:18965]
Step 4 of 4: uroporphyrinogen decarboxylase (EC 4.1.1.37). Genes: hemE (Slit_0117, D5CTQ3)
  uroporphyrinogen III + 4 H(+) = coproporphyrinogen III + 4 CO2 [RHEA:19865]

Sub-pathway: protoporphyrinogen-IX from coproporphyrinogen-III (AdoMet route)
Step 1 of 1: coproporphyrinogen dehydrogenase (EC 1.3.98.3). Genes: Slit_0423 (D5CM50)
  coproporphyrinogen III + 2 S-adenosyl-L-methionine = protoporphyrinogen IX + 2 5'-deoxyadenosine + 2 L-methionine + 2 CO2 [RHEA:15425]

Sub-pathway: protoporphyrinogen-IX from coproporphyrinogen-III (O2 route)
Step 1 of 1: coproporphyrinogen oxidase (EC 1.3.3.3). Genes: hemF (Slit_0296, D5CLF0)
  coproporphyrinogen III + O2 + 2 H(+) = protoporphyrinogen IX + 2 CO2 + 2 H2O [RHEA:18257]

Sub-pathway: protoporphyrin-IX from protoporphyrinogen-IX
Step 1 of 1. Genes: Slit_2815 (D5CPP5)
  protoporphyrinogen IX + 3 A = protoporphyrin IX + 3 AH2 [RHEA:62000]
